N-acetylneuraminate degradation in Kribbella pratensis

Class: Amino-sugar metabolism. Proteins placed by automatic annotation (unreviewed entries).

Sub-pathway: D-fructose 6-phosphate from N-acetylneuraminate
Step 3 of 5: N-acylglucosamine-6-phosphate 2-epimerase (EC 5.1.3.9). Genes: EV653_5339 (A0A4R8C5S2)
  an N-acyl-D-glucosamine 6-phosphate = an N-acyl-D-mannosamine 6-phosphate [RHEA:23932]
